Efcab11
Organism: Mus musculus (translated from human by orthology)
Identifier: Q9D0E5
Protein name: EF-hand calcium-binding domain-containing protein 11

Regulation collected from pathway and interaction resources:
Ar (Androgen receptor) regulates transcription of Efcab11 [HTRIdb; PMID 20610535]
E2f4 (Transcription factor E2F4) regulates transcription of Efcab11 [HTRIdb; PMID 17531812]
Foxp3 (Forkhead box protein P3) regulates transcription of Efcab11 [HTRIdb; PMID 20554955]